Protein glycosylation in Alectura lathami

Class: Protein modification. Proteins placed by automatic annotation (unreviewed entries).

Member: alpha-1,6-mannosyl-glycoprotein 2-beta-N-acetylglucosaminyltransferase (EC 2.4.1.143). Genes: Mgat2 (ALELAT_R14683, A0A7L0VVX0)
  an N(4)-{beta-D-GlcNAc-(1->2)-alpha-D-Man-(1->3)-[alpha-D-Man-(1->6)]-beta-D-Man-(1->4)-beta-D-GlcNAc-(1->4)-beta-D-GlcNAc}-L-asparaginyl-[protein] + UDP-N-acetyl-alpha-D-glucosamine = N(4)-{beta-D-GlcNAc-(1->2)-alpha-D-Man-(1->3)-[beta-D-GlcNAc-(1->2)-alpha-D-Man-(1->6)]-beta-D-Man-(1->4)-beta-D-GlcNAc-(1->4)-beta-D-GlcNAc}-L-asparaginyl-[protein] + UDP + H(+) [RHEA:12941]
Member: glycoprotein 6-alpha-L-fucosyltransferase (EC 2.4.1.68). Genes: Fut8 (ALELAT_R09432, A0A7L0WER1)
  N(4)-{beta-D-GlcNAc-(1->2)-alpha-D-Man-(1->3)-[beta-D-GlcNAc-(1->2)-alpha-D-Man-(1->6)]-beta-D-Man-(1->4)-beta-D-GlcNAc-(1->4)-beta-D-GlcNAc}-L-asparaginyl-[protein] + GDP-beta-L-fucose = an N(4)-{beta-D-GlcNAc-(1->2)-alpha-D-Man-(1->3)-[beta-D-GlcNAc-(1->2)-alpha-D-Man-(1->6)]-beta-D-Man-(1->4)-beta-D-GlcNAc-(1->4)-[alpha-L-Fuc-(1->6)]-beta-D-GlcNAc}-L-asparaginyl-[protein] + GDP + H(+) [RHEA:12985]
Member: UDP-N-acetylglucosamine--dolichyl-phosphate N-acetylglucosaminephosphotransferase (EC 2.7.8.15). Genes: Dpagt1 (ALELAT_R05932, A0A7L0VY09)
  a di-trans,poly-cis-dolichyl phosphate + UDP-N-acetyl-alpha-D-glucosamine = an N-acetyl-alpha-D-glucosaminyl-diphospho-di-trans,poly-cis-dolichol + UMP [RHEA:13289]
Member: dolichyldiphosphatase (EC 3.6.1.43). Genes: Dolpp1 (ALELAT_R00078, A0A7L0VYD8)
  a di-trans,poly-cis-dolichyl diphosphate + H2O = a di-trans,poly-cis-dolichyl phosphate + phosphate + H(+) [RHEA:14385]
Member: N-acetylgalactosaminide beta-1,3-galactosyltransferase (EC 2.4.1.122). Genes: C1galt1 (ALELAT_R09784, A0A7L0W8Z0)
  an N-acetyl-alpha-D-galactosaminyl derivative + UDP-alpha-D-galactose = a beta-D-galactosyl-(1->3)-N-acetyl-alpha-D-galactosaminyl derivative + UDP + H(+) [RHEA:15621]
Member: alpha-1,6-mannosyl-glycoprotein 6-beta-N-acetylglucosaminyltransferase (EC 2.4.1.155). Genes: Mgat5 (ALELAT_R13475, A0A7L0W849), Mgat5b (ALELAT_R04184, A0A7L0WNZ5)
  N(4)-{beta-D-GlcNAc-(1->2)-[beta-D-GlcNAc-(1->4)]-alpha-D-Man-(1->3)-[beta-D-GlcNAc-(1->2)-alpha-D-Man-(1->6)]-beta-D-Man-(1->4)-beta-D-GlcNAc-(1->4)-beta-D-GlcNAc}-L-asparaginyl-[protein] + UDP-N-acetyl-alpha-D-glucosamine = N(4)-{beta-D-GlcNAc-(1->2)-[beta-D-GlcNAc-(1->4)]-alpha-D-Man-(1->3)-[beta-D-GlcNAc-(1->2)-[beta-D-GlcNAc-(1->6)]-alpha-D-Man-(1->6)]-beta-D-Man-(1->4)-beta-D-GlcNAc-(1->4)-beta-D-GlcNAc}-L-asparaginyl-[protein] + UDP + H(+) [RHEA:16921]
Member: N-acetyllactosamine synthase (EC 2.4.1.90). Genes: B4galt2 (ALELAT_R13396, A0A7L0WFS8), B4galt4 (ALELAT_R05297, A0A7L0WKA8)
  N-acetyl-D-glucosamine + UDP-alpha-D-galactose = beta-D-galactosyl-(1->4)-N-acetyl-D-glucosamine + UDP + H(+) [RHEA:17745]
Member: dolichyl-phosphate beta-D-mannosyltransferase (EC 2.4.1.83). Genes: Dpm1 (ALELAT_R12475, A0A7L0WAS3)
  a di-trans,poly-cis-dolichyl phosphate + GDP-alpha-D-mannose = a di-trans,poly-cis-dolichyl beta-D-mannosyl phosphate + GDP [RHEA:21184]
Member: dolichyl-diphosphooligosaccharide--protein glycotransferase (EC 2.4.99.18). Genes: Stt3b (ALELAT_R04834, A0A7L0VZZ4)
  a di-trans,poly-cis-dolichyl diphosphooligosaccharide + L-asparaginyl-[protein] = N(4)-(oligosaccharide-(1->4)-N-acetyl-beta-D-glucosaminyl-(1->4)-N-acetyl-beta-D-glucosaminyl)-L-asparaginyl-[protein] + a di-trans,poly-cis-dolichyl diphosphate + H(+) [RHEA:22980]
Member: galactosylgalactosylxylosylprotein 3-beta-glucuronosyltransferase (EC 2.4.1.135). Genes: B3gat1_0 (ALELAT_R04830, A0A7L0WSD0), B3gat1_1 (ALELAT_R00587, A0A7L0WYT5)
  3-O-(beta-D-galactosyl-(1->3)-beta-D-galactosyl-(1->4)-beta-D-xylosyl)-L-seryl-[protein] + UDP-alpha-D-glucuronate = 3-O-(beta-D-GlcA-(1->3)-beta-D-Gal-(1->3)-beta-D-Gal-(1->4)-beta-D-Xyl)-L-seryl-[protein] + UDP + H(+) [RHEA:24168]
Member: GDP-Man:Man2GlcNAc2-PP-dolichol alpha-1,6-mannosyltransferase (EC 2.4.1.257); GDP-Man:Man1GlcNAc2-PP-dolichol alpha-1,3-mannosyltransferase (EC 2.4.1.132). Genes: Alg2 (ALELAT_R14786, A0A7L0WYK4)
  an alpha-D-Man-(1->3)-beta-D-Man-(1->4)-beta-D-GlcNAc-(1->4)-alpha-D-GlcNAc-diphospho-di-trans,poly-cis-dolichol + GDP-alpha-D-mannose = an alpha-D-Man-(1->3)-[alpha-D-Man-(1->6)]-beta-D-Man-(1->4)-beta-D-GlcNAc-(1->4)-alpha-D-GlcNAc-diphospho-di-trans,poly-cis-dolichol + GDP + H(+) [RHEA:29519]
  a beta-D-Man-(1->4)-beta-D-GlcNAc-(1->4)-alpha-D-GlcNAc-diphospho-di-trans,poly-cis-dolichol + GDP-alpha-D-mannose = an alpha-D-Man-(1->3)-beta-D-Man-(1->4)-beta-D-GlcNAc-(1->4)-alpha-D-GlcNAc-diphospho-di-trans,poly-cis-dolichol + GDP + H(+) [RHEA:29515]
Member: GDP-Man:Man3GlcNAc2-PP-dolichol alpha-1,2-mannosyltransferase (EC 2.4.1.131). Genes: Alg11 (ALELAT_R01773, A0A7L0WSX1)
  an alpha-D-Man-(1->3)-[alpha-D-Man-(1->6)]-beta-D-Man-(1->4)-beta-D-GlcNAc-(1->4)-alpha-D-GlcNAc-diphospho-di-trans,poly-cis-dolichol + 2 GDP-alpha-D-mannose = an alpha-D-Man-(1->2)-alpha-D-Man-(1->2)-alpha-D-Man-(1->3)-[alpha-D-Man-(1->6)]-beta-D-Man-(1->4)-beta-D-GlcNAc-(1->4)-alpha-D-GlcNAc-diphospho-di-trans,poly-cis-dolichol + 2 GDP + 2 H(+) [RHEA:29523]
Member: dolichyl-P-Man:Man5GlcNAc2-PP-dolichol alpha-1,3-mannosyltransferase (EC 2.4.1.258). Genes: Alg3 (ALELAT_R11114, A0A7L0WSA4)
  an alpha-D-Man-(1->2)-alpha-D-Man-(1->2)-alpha-D-Man-(1->3)-[alpha-D-Man-(1->6)]-beta-D-Man-(1->4)-beta-D-GlcNAc-(1->4)-alpha-D-GlcNAc-diphospho-di-trans,poly-cis-dolichol + a di-trans,poly-cis-dolichyl beta-D-mannosyl phosphate = an alpha-D-Man-(1->2)-alpha-D-Man-(1->2)-alpha-D-Man-(1->3)-[alpha-D-Man-(1->3)-alpha-D-Man-(1->6)]-beta-D-Man-(1->4)-beta-D-GlcNAc-(1->4)-alpha-D-GlcNAc-diphospho-di-trans,poly-cis-dolichol + a di-trans,poly-cis-dolichyl phosphate + H(+) [RHEA:29527]
Member: dolichyl-P-Man:Man7GlcNAc2-PP-dolichol alpha-1,6-mannosyltransferase (EC 2.4.1.260). Genes: Alg12 (ALELAT_R06873, A0A7L0W6M8)
  an alpha-D-Man-(1->2)-alpha-D-Man-(1->2)-alpha-D-Man-(1->3)-[alpha-D-Man-(1->2)-alpha-D-Man-(1->3)-alpha-D-Man-(1->6)]-beta-D-Man-(1->4)-beta-D-GlcNAc-(1->4)-alpha-D-GlcNAc-diphospho-di-trans,poly-cis-dolichol + a di-trans,poly-cis-dolichyl beta-D-mannosyl phosphate = an alpha-D-Man-(1->2)-alpha-D-Man-(1->2)-alpha-D-Man-(1->3)-[alpha-D-Man-(1->2)-alpha-D-Man-(1->3)-[alpha-D-Man-(1->6)]-alpha-D-Man-(1->6)]-beta-D-Man-(1->4)-beta-D-GlcNAc-(1->4)-alpha-D-GlcNAc-diphospho-di-trans,poly-cis-dolichol + a di-trans,poly-cis-dolichyl phosphate + H(+) [RHEA:29535]
Member: dolichyl-P-Glc:Man9GlcNAc2-PP-dolichol alpha-1,3-glucosyltransferase (EC 2.4.1.267). Genes: Alg6 (ALELAT_R07904, A0A7L0WWN4)
  an alpha-D-Man-(1->2)-alpha-D-Man-(1->2)-alpha-D-Man-(1->3)-[alpha-D-Man-(1->2)-alpha-D-Man-(1->3)-[alpha-D-Man-(1->2)-alpha-D-Man-(1->6)]-alpha-D-Man-(1->6)]-beta-D-Man-(1->4)-beta-D-GlcNAc-(1->4)-alpha-D-GlcNAc-diphospho-di-trans,poly-cis-dolichol + a di-trans,poly-cis-dolichyl beta-D-glucosyl phosphate = an alpha-D-Glc-(1->3)-alpha-D-Man-(1->2)-alpha-D-Man-(1->2)-alpha-D-Man-(1->3)-[alpha-D-Man-(1->2)-alpha-D-Man-(1->3)-[alpha-D-Man-(1->2)-alpha-D-Man-(1->6)]-alpha-D-Man-(1->6)]-beta-D-Man-(1->4)-beta-D-GlcNAc-(1->4)-alpha-D-GlcNAc-diphospho-di-trans,poly-cis-dolichol + a di-trans,poly-cis-dolichyl phosphate + H(+) [RHEA:30635]
Member: glucosylceramide beta-1,4-galactosyltransferase (EC 2.4.1.274). Genes: B4galt6 (ALELAT_R05163, A0A7L0W9A4), B4galt5 (ALELAT_R06922, A0A7L0WY92)
  a beta-D-glucosyl-(1<->1')-N-acylsphing-4-enine + UDP-alpha-D-galactose = a beta-D-Gal-(1->4)-beta-D-Glc-(1<->1)-Cer(d18:1(4E)) + UDP + H(+) [RHEA:31495]
Member: protein O-mannose beta-1,4-N-acetylglucosaminyltransferase (EC 2.4.1.312). Genes: Pomgnt2 (ALELAT_R07004, A0A7L0WVQ1)
  3-O-(alpha-D-mannosyl)-L-threonyl-[protein] + UDP-N-acetyl-alpha-D-glucosamine = 3-O-(N-acetyl-beta-D-glucosaminyl-(1->4)-alpha-D-mannosyl)-L-threonyl-[protein] + UDP + H(+) [RHEA:37663]
Member: polypeptide N-acetylgalactosaminyltransferase (EC 2.4.1.41). Genes: Galnt3 (ALELAT_R06013, A0A7L0VY48), Galnt2 (ALELAT_R01222, A0A7L0WBF6), Galnt16 (ALELAT_R07915, A0A7L0WKS0), Galnt14 (ALELAT_R12053, A0A7L0WTL4), Galntl6 (ALELAT_R08022, A0A7L0WTZ4), Galnt7 (ALELAT_R08024, A0A7L0WX92)
  L-threonyl-[protein] + UDP-N-acetyl-alpha-D-galactosamine = a 3-O-[N-acetyl-alpha-D-galactosaminyl]-L-threonyl-[protein] + UDP + H(+) [RHEA:52424]
  L-seryl-[protein] + UDP-N-acetyl-alpha-D-galactosamine = a 3-O-[N-acetyl-alpha-D-galactosaminyl]-L-seryl-[protein] + UDP + H(+) [RHEA:23956]
Member: ditrans,polycis-polyprenyl diphosphate synthase [(2E,6E)-farnesyl diphosphate specific] (EC 2.5.1.87). Genes: Nus1 (ALELAT_R12057, A0A7L0W371)
  n isopentenyl diphosphate + (2E,6E)-farnesyl diphosphate = a di-trans,poly-cis-polyprenyl diphosphate + n diphosphate [RHEA:53008]
Member: dolichyl-phosphate-mannose--protein mannosyltransferase (EC 2.4.1.109). Genes: Pomt1 (ALELAT_R04507, A0A7L0WVW5)
  a di-trans,poly-cis-dolichyl beta-D-mannosyl phosphate + L-threonyl-[protein] = 3-O-(alpha-D-mannosyl)-L-threonyl-[protein] + a di-trans,poly-cis-dolichyl phosphate + H(+) [RHEA:53396]
  a di-trans,poly-cis-dolichyl beta-D-mannosyl phosphate + L-seryl-[protein] = 3-O-(alpha-D-mannosyl)-L-seryl-[protein] + a di-trans,poly-cis-dolichyl phosphate + H(+) [RHEA:17377]
Member. Genes: Pomgnt1 (ALELAT_R01921, A0A7L0W3Z4)
  3-O-(alpha-D-mannosyl)-L-threonyl-[protein] + UDP-N-acetyl-alpha-D-glucosamine = 3-O-(N-acetyl-beta-D-glucosaminyl-(1->2)-alpha-D-mannosyl)-L-threonyl-[protein] + UDP + H(+) [RHEA:54128]
Member. Genes: Fut7 (ALELAT_R04796, A0A7L0WIJ3)
  an N-acetyl-alpha-neuraminyl-(2->3)-beta-D-galactosyl-(1->4)-N-acetyl-beta-D-glucosaminyl derivative + GDP-beta-L-fucose = an alpha-Neu5Ac-(2->3)-beta-D-Gal-(1->4)-[alpha-L-Fuc-(1->3)]-beta-D-GlcNAc derivative + GDP + H(+) [RHEA:56076]
Member: 4-galactosyl-N-acetylglucosaminide 3-alpha-L-fucosyltransferase (EC 2.4.1.152). Genes: Fut9 (ALELAT_R14687, A0A7L0WTN0)
  an N-acetyl-alpha-neuraminyl-(2->3)-beta-D-galactosyl-(1->4)-N-acetyl-beta-D-glucosaminyl derivative + GDP-beta-L-fucose = an alpha-Neu5Ac-(2->3)-beta-D-Gal-(1->4)-[alpha-L-Fuc-(1->3)]-beta-D-GlcNAc derivative + GDP + H(+) [RHEA:56076]
  a beta-D-galactosyl-(1->4)-N-acetyl-beta-D-glucosaminyl derivative + GDP-beta-L-fucose = a beta-D-galactosyl-(1->4)-[alpha-L-fucosyl-(1->3)]-N-acetyl-beta-D-glucosaminyl derivative + GDP + H(+) [RHEA:14257]
  a neolactoside nLc4Cer + GDP-beta-L-fucose = a neolactoside III(3)-alpha-Fuc-nLc4Cer + GDP + H(+) [RHEA:48376]
  an alpha-Neu5Ac-(2->3)-beta-D-Gal-(1->4)-beta-D-GlcNAc-(1->3)-beta-D-Gal-(1->4)-beta-D-GlcNAc derivative + GDP-beta-L-fucose = an alpha-Neu5Ac-(2->3)-beta-D-Gal-(1->4)-beta-D-GlcNAc-(1->3)-beta-D-Gal-(1->4)-[alpha-L-Fuc-(1->3)]-beta-D-GlcNAc derivative + GDP + H(+) [RHEA:68044]
  beta-D-Gal-(1->4)-beta-D-GlcNAc-(1->3)-beta-D-Gal-(1->4)-D-Glc + GDP-beta-L-fucose = beta-D-Gal-(1->4)-[alpha-L-Fuc-(1->3)]-beta-D-GlcNAc-(1->3)-beta-D-Gal-(1->4)-D-Glc + GDP + H(+) [RHEA:77187]
  alpha-D-galactosyl-(1->3)-beta-D-galactosyl-(1->4)-N-acetyl-beta-D-glucosaminyl-(1->3)-beta-D-galactosyl-(1->4)-beta-D-glucosyl-(1<->1')-ceramide + GDP-beta-L-fucose = a neolactoside IV(3)-alpha-Gal,III(3)-alpha-Fuc-nLc4Cer + GDP + H(+) [RHEA:48380]
  an alpha-L-Fuc-(1->2)-beta-D-Gal-(1->4)-beta-D-GlcNAc derivative + GDP-beta-L-fucose = an alpha-L-Fuc-(1->2)-beta-D-Gal-(1->4)-[alpha-L-Fuc-(1->3)]-beta-D-GlcNAc derivative + GDP + H(+) [RHEA:77191]
  alpha-N-glycoloylneuraminosyl-(2->3)-beta-D-galactosyl-(1->4)-N-acetyl-beta-D-glucosaminyl-(1->3)-beta-D-galactosyl-(1->4)-N-acetyl-beta-D-glucosaminyl-(1->3)-beta-D-galactosyl-(1->4)-beta-D-glucosyl-(1<->1')-ceramide + GDP-beta-L-fucose = alpha-N-glycoloylneuraminosyl-(2->3)-beta-D-galactosyl-(1->4)-N-acetyl-beta-D-glucosaminyl-(1->3)-beta-D-galactosyl-(1->4)-[alpha-L-fucosyl-(1->3)]-N-acetyl-beta-D-glucosaminyl-(1->3)-beta-D-galactosyl-(1->4)-beta-D-glucosyl-(1<->1')-ceramide + GDP + H(+) [RHEA:48388]
Member: 4-galactosyl-N-acetylglucosaminide 3-alpha-L-fucosyltransferase (EC 2.4.1.152); 3-galactosyl-N-acetylglucosaminide 4-alpha-L-fucosyltransferase (EC 2.4.1.65). Genes: Fut6 (ALELAT_R02026, A0A7L0W5Q7)
  an N-acetyl-alpha-neuraminyl-(2->3)-beta-D-galactosyl-(1->4)-N-acetyl-beta-D-glucosaminyl derivative + GDP-beta-L-fucose = an alpha-Neu5Ac-(2->3)-beta-D-Gal-(1->4)-[alpha-L-Fuc-(1->3)]-beta-D-GlcNAc derivative + GDP + H(+) [RHEA:56076]
  a beta-D-galactosyl-(1->4)-N-acetyl-beta-D-glucosaminyl derivative + GDP-beta-L-fucose = a beta-D-galactosyl-(1->4)-[alpha-L-fucosyl-(1->3)]-N-acetyl-beta-D-glucosaminyl derivative + GDP + H(+) [RHEA:14257]
  an alpha-Neu5Ac-(2->3)-beta-D-Gal-(1->4)-beta-D-GlcNAc-(1->3)-beta-D-Gal-(1->4)-[alpha-L-Fuc-(1->3)]-beta-D-GlcNAc derivative + GDP-beta-L-fucose = an alpha-Neu5Ac-(2->3)-beta-D-Gal-(1->4)-[alpha-L-Fuc-(1->3)]-beta-D-GlcNAc-(1->3)-beta-D-Gal-(1->4)-[alpha-L-Fuc-(1->3)]-beta-D-GlcNAc derivative + GDP + H(+) [RHEA:52864]
  beta-D-galactosyl-(1->4)-N-acetyl-D-glucosamine + GDP-beta-L-fucose = beta-D-galactosyl-(1->4)-[alpha-L-fucosyl-(1->3)]-N-acetyl-D-glucosamine + GDP + H(+) [RHEA:62824]
  a beta-D-galactosyl-(1->3)-N-acetyl-beta-D-glucosaminyl derivative + GDP-beta-L-fucose = a beta-D-galactosyl-(1->3)-[alpha-L-fucosyl-(1->4)]-N-acetyl-beta-D-glucosaminyl derivative + GDP + H(+) [RHEA:23628]
  an alpha-Neu5Ac-(2->3)-beta-D-Gal-(1->3)-D-GlcNAc derivative + GDP-beta-L-fucose = an alpha-Neu5Ac-(2->3)-beta-D-Gal-(1->3)-[alpha-L-Fuc-(1->4)]-beta-D-GlcNAc derivative + GDP + H(+) [RHEA:62904]
Member. Genes: Uggt1 (ALELAT_R04689, A0A7L0W5Q3)
  N(4)-(alpha-D-Man-(1->2)-alpha-D-Man-(1->2)-alpha-D-Man-(1->3)-[alpha-D-Man-(1->2)-alpha-D-Man-(1->3)-[alpha-D-Man-(1->2)-alpha-D-Man-(1->6)]-alpha-D-Man-(1->6)]-beta-D-Man-(1->4)-beta-D-GlcNAc-(1->4)-beta-D-GlcNAc)-L-asparaginyl-[protein] (N-glucan mannose isomer 9A1,2,3B1,2,3) + UDP-alpha-D-glucose = N(4)-(alpha-D-Glc-(1->3)-alpha-D-Man-(1->2)-alpha-D-Man-(1->2)-alpha-D-Man-(1->3)-[alpha-D-Man-(1->2)-alpha-D-Man-(1->3)-[alpha-D-Man-(1->2)-alpha-D-Man-(1->6)]-alpha-D-Man-(1->6)]-beta-D-Man-(1->4)-beta-D-GlcNAc-(1->4)-beta-D-GlcNAc)-L-asparaginyl-[protein] + UDP + H(+) [RHEA:61304]
Member: peptide-O-fucosyltransferase (EC 2.4.1.221). Genes: Pofut1 (ALELAT_R11780, A0A7L0VVM9), Fut10 (ALELAT_R14459, A0A7L0WJY7)
  L-seryl-[protein] + GDP-beta-L-fucose = 3-O-(alpha-L-fucosyl)-L-seryl-[protein] + GDP + H(+) [RHEA:63644]
  L-threonyl-[protein] + GDP-beta-L-fucose = 3-O-(alpha-L-fucosyl)-L-threonyl-[protein] + GDP + H(+) [RHEA:70491]
Member: polyprenal reductase (EC 1.3.1.94); 3-oxo-5alpha-steroid 4-dehydrogenase (NADP(+)) (EC 1.3.1.22). Genes: Srd5a3 (ALELAT_R03567, A0A7L0VW98)
  a di-trans,poly-cis-dolichal + NADP(+) = a di-trans,poly-cis-polyprenal + NADPH + H(+) [RHEA:80727]
  17beta-hydroxy-5alpha-androstan-3-one + NADP(+) = testosterone + NADPH + H(+) [RHEA:50820]
  a 3-oxo-5alpha-steroid + NADP(+) = a 3-oxo-Delta(4)-steroid + NADPH + H(+) [RHEA:54384]
  androst-4-ene-3,17-dione + NADPH + H(+) = 5alpha-androstan-3,17-dione + NADP(+) [RHEA:50816]
Other members. Genes: Galnt17 (ALELAT_R14262, A0A7L0VWT0), Magt1 (ALELAT_R12194, A0A7L0W3S6), Ostc (ALELAT_R01028, A0A7L0W5B7), Ext1 (ALELAT_R01363, A0A7L0W6G0), Pomt2 (ALELAT_R12035, A0A7L0W8U2), Rpn2 (ALELAT_R13151, A0A7L0WA13), Galnt15 (ALELAT_R00933, A0A7L0WAJ9), Galnt9 (ALELAT_R02526, A0A7L0WCJ9), Ddost (ALELAT_R09276, A0A7L0WCT3), Galnt1 (ALELAT_R05191, A0A7L0WFU5), Dpm2 (ALELAT_R07585, A0A7L0WH70), B4galt3_1 (ALELAT_R09300, A0A7L0WJ31), Galnt4 (ALELAT_R14621, A0A7L0WJ96), Tmtc4 (ALELAT_R12856, A0A7L0WKH5), Alg8 (ALELAT_R08149, A0A7L0WKJ6), Tusc3 (ALELAT_R14214, A0A7L0WKV9), Rpn1 (ALELAT_R03108, A0A7L0WNA6), Tmtc1 (ALELAT_R02964, A0A7L0WR39), Tmtc2 (ALELAT_R04150, A0A7L0WS26), Ogt (ALELAT_R07576, A0A7L0WWI6), Dad1 (ALELAT_R14880, A0A7L0WYV6), Alg9 (ALELAT_R02278, A0A7L0X0K0)
